Organism: Ovis aries

Ligands in cell-cell communication lists:
- ADAM10: listed by ConnectomeDB2025; inferred from the human pair; PMID 16239146
- EPHA1: listed by ConnectomeDB2025; inferred from the human pair; PMID 22568954
- EPHA10: listed by ConnectomeDB2025; inferred from the human pair; PMID 15777695
- EPHA2: listed by ConnectomeDB2025; inferred from the human pair; PMID 15777695, 22568954
- EPHA3: listed by ConnectomeDB2025; inferred from the human pair; PMID 22568954, 25993310
- EPHA4: listed by ConnectomeDB2025; inferred from the human pair; PMID 22568954, 23959867
- EPHA5: listed by ConnectomeDB2025; inferred from the human pair; PMID 22568954
- EPHA6: listed by ConnectomeDB2025; inferred from the human pair; PMID 22568954
- EPHA7: listed by ConnectomeDB2025; inferred from the human pair; PMID 22568954, 22976838
- EPHA8: listed by ConnectomeDB2025; inferred from the human pair; PMID 22568954
- EPHB2: listed by ConnectomeDB2025; inferred from the human pair; PMID 22568954

Receptor: EFNA5